MapMan bin: Solute transport > channels > MIP family > X-intrinsic protein (XIP)
Species: Carpinus fangiana
Database: MapMan bin assignment (PLAZA 5.0)
Identifier: 24.3.1.5
Parent bin: Solute transport > channels > MIP family

Genes assigned to this bin (2):
- Cfa005172
- Cfa005170
